# Selenocompound metabolism - Paenimyroides aestuarii
KEGG pathway paae00450
Organism: Paenimyroides aestuarii (Prokaryotes > Bacteria > Bacteroidota > Paenimyroides)
The steps and any description are KEGG's general ones. This genome's genes are matched to them by orthology.
Class: Metabolism > Metabolism of other amino acids

Reactions:
L-Selenocysteine => L-Alanine + Hydrogen selenide. L-Selenocysteine + Reduced acceptor <=> Hydrogen selenide + L-Alanine + Acceptor (R03599, EC 4.4.1.16). Catalysed by cysteine desulfurase / selenocysteine lyase: NPX36_04255.
L-Selenocystathionine => Selenohomocysteine. L-Selenocystathionine + H2O <=> Selenohomocysteine + Ammonia + Pyruvate (R04941, EC 4.4.1.13). Catalysed by cysteine-S-conjugate beta-lyase: NPX36_05320.
L-Selenomethionine => Methaneselenol. L-Selenomethionine + H2O <=> Methaneselenol + Ammonia + 2-Oxobutanoate (R04770, EC 4.4.1.11). Catalysed by methionine-gamma-lyase: NPX36_10760.
L-Selenomethionine => Selenomethionyl-tRNA(Met). ATP + L-Selenomethionine + tRNA(Met) <=> AMP + Diphosphate + Selenomethionyl-tRNA(Met) (R04773, EC 6.1.1.10). Catalysed by methionyl-tRNA synthetase: metG (NPX36_06455).
Selenite => Hydrogen selenide. Hydrogen selenide + 3 NADP+ + 3 H2O <=> Selenite + 3 NADPH + 5 H+ (R03596, EC 1.8.1.9). Catalysed by thioredoxin reductase (NADPH): trxB (NPX36_00810), NPX36_03090.
Methylselenic acid => Methaneselenol. 2 NADPH + 2 H+ + Methylselenic acid <=> 2 NADP+ + 2 H2O + Methaneselenol (R09372, EC 1.8.1.9). Catalysed by thioredoxin reductase (NADPH): trxB, NPX36_03090.
